Organism: Pseudonocardia ammonioxydans. Proteins placed by automatic annotation (unreviewed entries).

Sub-pathway: 2,5-dioxopentanoate from D-glucarate
Step 2 of 2: 5-dehydro-4-deoxyglucarate dehydratase (EC 4.2.1.41). Genes: SAMN05216207_103430 (A0A1I5F0P8)
  5-dehydro-4-deoxy-D-glucarate + H(+) = 2,5-dioxopentanoate + CO2 + H2O [RHEA:24608]

Pathway: D-glucarate degradation (carbohydrate acid metabolism) in Pseudonocardia ammonioxydans.
